L-asparagine biosynthesis in Lactobacillus porci

Class: Amino-acid biosynthesis. Proteins placed by automatic annotation (unreviewed entries).

Sub-pathway: L-asparagine from L-aspartate (ammonia route)
Step 1 of 1: aspartate--ammonia ligase (EC 6.3.1.1). Genes: asnA (FYJ62_07580, A0A6A8MFB8)
  L-aspartate + NH4(+) + ATP = L-asparagine + AMP + diphosphate + H(+) [RHEA:11372]
